D-tagatose 6-phosphate degradation in Cohnella candida

Class: Carbohydrate metabolism. Proteins placed by automatic annotation (unreviewed entries).

Sub-pathway: D-glyceraldehyde 3-phosphate and glycerone phosphate from D-tagatose 6-phosphate
Step 1 of 2: tagatose-6-phosphate kinase (EC 2.7.1.144). Genes: rbsK (EAV92_16045, A0A3G3K1M4)
  D-tagatofuranose 6-phosphate + ATP = D-tagatofuranose 1,6-bisphosphate + ADP + H(+) [RHEA:12420]
